NADPH repair (eukaryotes)

Organism: Aquilegia coerulea
Source: AcoeruleaCyc enzyme list, placed on PMN pathways by enzyme name (computationally predicted pathway/genome database)

Reaction steps:
1. NADPH + H2O => (S)-NADPHX (RXN-20457; spontaneous)
   follows step 2
2. ATP + (S)-NADPHX => NADPH + ADP + phosphate + H+ (EC 4.2.1.93; RXN-13139)
   enzyme: ATP-dependent NADPH-hydrate dehydratase, encoded by Aqcoe3G110400
   follows step 4
3. NADPH + H2O => (R)-NADPHX (RXN-20456; spontaneous)
4. (R)-NADPHX => (S)-NADPHX (EC 5.1.99.6; RXN-13142)
   enzyme: NADPHX epimerase, encoded by Aqcoe6G157300

Genes (2): Aqcoe3G110400, Aqcoe6G157300

Identifier: PWY-8137
Pathway class: Generation of Precursor Metabolites and Energy
Expected taxonomic range: Eukaryota
References: PMID 21994945

Summary (from the reference record of this pathway):
NADPHX is a hydrated form of NADPH, where the hydroxyl group is attached at position 6 of the nicotinamide moiety. NAD(P)H spontaneously hydrates to both the (6S)- and (6R)- isomers. NADHX and NADPHX are inhibitors of several dehydrogenases [PMID 9851831] and it is thus important to eliminate them. This is achieved in eukaryotes by the combined action of two enzymes: EC 4.2.1.93, converts (S)-NADPHX back to NADPH at the expense of ATP. Since both (S)-NADPHX and (R)-NADPHX are formed, but the dehydratase can only dehydrate the S-form, a second enzyme, EC 5.1.99.6, epimerizes the R form to a 60:40 ratio of S/R forms [PMID 21994945]. In prokaryotes the two activities are catalyzed by a single bifunctional enzyme. The dehydratase activity of the prokaryotic enzyme is ADP-dependent, unlike the ATP-dependent eukaryotic enzyme [PMID 21994945] (see NADPH repair (prokaryotes)).
